# Cell wall organisation > hemicellulose > xylan > biosynthesis > xylosyltransferase activities

Organism: Lotus japonicus
Source: MapMan bin assignment (MapMan store resource 543)

Cell wall organisation > hemicellulose > xylan > biosynthesis > xylosyltransferase activities > xylosyltransferase (IRX9) (2):
lotjagi1g1v0693400, lotjagi1g1v0413300

Cell wall organisation > hemicellulose > xylan > biosynthesis > xylosyltransferase activities > xylosyltransferase (IRX10) (2):
lotjagi4g1v0422600, lotjagi1g1v0332400

Cell wall organisation > hemicellulose > xylan > biosynthesis > xylosyltransferase activities > xylosyltransferase (IRX14) (2):
lotjagi2g1v0404400, lotjagi4g1v0101200

Identifier: 21.2.2.1.3
Parent bin: Cell wall organisation > hemicellulose > xylan > biosynthesis
Child terms with annotated genes: Cell wall organisation > hemicellulose > xylan > biosynthesis > xylosyltransferase activities > xylosyltransferase (IRX9) (2); Cell wall organisation > hemicellulose > xylan > biosynthesis > xylosyltransferase activities > xylosyltransferase (IRX10) (2); Cell wall organisation > hemicellulose > xylan > biosynthesis > xylosyltransferase activities > xylosyltransferase (IRX14) (2)
